# Penicillin and cephalosporin biosynthesis - Acidimicrobium ferrooxidans
KEGG pathway afo00311
Organism: Acidimicrobium ferrooxidans (Prokaryotes > Bacteria > Actinomycetota > Acidimicrobium)
Genes are placed on KEGG's reference pathway by orthology. The organism may not use every step.
Only part of this genome's gene assignments is listed here.
Class: Metabolism > Biosynthesis of other secondary metabolites

## Reactions
  Penicillin => 6-Aminopenicillanate. Penicillin + H2O <=> Carboxylate + 6-Aminopenicillanate (R02170, EC 3.5.1.11). Catalysed by penicillin G amidase: Afer_0612.
